Organism: Deinococcus cavernae. Proteins placed by automatic annotation (unreviewed entries).

Other members. Genes: lspA (D3875_11650, A0A418VCF6), lspA (D3875_03655, A0A418VEY1), lspA (D3875_02360, A0A418VG21)

Pathway: lipoprotein biosynthesis (signal peptide cleavage) (protein modification) in Deinococcus cavernae.
